A KEGG organism pathway
Organism: Streptomyces mirabilis (Prokaryotes > Bacteria > Actinomycetota > Streptomyces)
The steps and any description are KEGG's general ones. This genome's genes are matched to them by orthology.
Only part of this genome's gene assignments is listed here.

[Reaction sequence 1]
1) Phosphatidylethanolamine => Phosphatidyl-N-methylethanolamine. S-Adenosyl-L-methionine + Phosphatidylethanolamine <=> S-Adenosyl-L-homocysteine + Phosphatidyl-N-methylethanolamine (R02056, EC 2.1.1.17). Catalysed by phosphatidylethanolamine/phosphatidyl-N-methylethanolamine N-methyltransferase: SMIR_35130.
2) Phosphatidyl-N-methylethanolamine => Phosphatidyl-N-dimethylethanolamine. S-Adenosyl-L-methionine + Phosphatidyl-N-methylethanolamine <=> S-Adenosyl-L-homocysteine + Phosphatidyl-N-dimethylethanolamine (R03424, EC 2.1.1.71). Catalysed by phosphatidylethanolamine/phosphatidyl-N-methylethanolamine N-methyltransferase: SMIR_35130.
3) Phosphatidyl-N-dimethylethanolamine => Phosphatidylcholine. S-Adenosyl-L-methionine + Phosphatidyl-N-dimethylethanolamine <=> S-Adenosyl-L-homocysteine + Phosphatidylcholine (R01320, EC 2.1.1.71). Catalysed by phosphatidylethanolamine/phosphatidyl-N-methylethanolamine N-methyltransferase: SMIR_35130.

[Reaction sequence 2]
1) Phosphatidate => CDP-diacylglycerol. CTP + Phosphatidate <=> Diphosphate + CDP-diacylglycerol (R01799, EC 2.7.7.41). Catalysed by phosphatidate cytidylyltransferase: SMIR_09355.
2) CDP-diacylglycerol => Phosphatidylserine. CDP-diacylglycerol + L-Serine <=> CMP + Phosphatidylserine (R01800, EC 2.7.8.8). Catalysed by CDP-diacylglycerol---serine O-phosphatidyltransferase: pssA (SMIR_03645).
3) Phosphatidylserine => Phosphatidylethanolamine. Phosphatidylserine <=> Phosphatidylethanolamine + CO2 (R02055, EC 4.1.1.65). Catalysed by phosphatidylserine decarboxylase: SMIR_03640.

[Further reactions]
- 1,2-Diacyl-sn-glycerol => Phosphatidate. ATP + 1,2-Diacyl-sn-glycerol <=> ADP + Phosphatidate (R02240, EC 2.7.1.107). Catalysed by diacylglycerol kinase (ATP): SMIR_31495.
- sn-Glycerol 3-phosphate <=> Glycerone phosphate. sn-Glycerol 3-phosphate + NAD+ <=> Glycerone phosphate + NADH + H+ (R00842, EC 1.1.1.94). Catalysed by glycerol-3-phosphate dehydrogenase (NAD(P)+): SMIR_09675.
- Glycerone phosphate => sn-Glycerol 1-phosphate. sn-Glycerol 1-phosphate + NAD+ <=> Glycerone phosphate + NADH + H+ (R05679, EC 1.1.1.261). Catalysed by glycerol-1-phosphate dehydrogenase [NAD(P)+]: SMIR_00930.
- Glycerone phosphate => sn-Glycerol 1-phosphate. sn-Glycerol 1-phosphate + NADP+ <=> Glycerone phosphate + NADPH + H+ (R05680, EC 1.1.1.261). Catalysed by glycerol-1-phosphate dehydrogenase [NAD(P)+]: SMIR_00930.
- sn-Glycerol 3-phosphate <=> Glycerone phosphate. sn-Glycerol 3-phosphate + NADP+ <=> Glycerone phosphate + NADPH + H+ (R00844, EC 1.1.1.94). Catalysed by glycerol-3-phosphate dehydrogenase (NAD(P)+): SMIR_09675.
- Ethanolamine <=> Acetaldehyde. Ethanolamine <=> Acetaldehyde + Ammonia (R00749, EC 4.3.1.7). Catalysed by ethanolamine ammonia-lyase large subunit: SMIR_16925; ethanolamine ammonia-lyase small subunit: eutC (SMIR_16920).
- CDP-diacylglycerol => Phosphatidylglycerophosphate. CDP-diacylglycerol + sn-Glycerol 3-phosphate <=> CMP + Phosphatidylglycerophosphate (R01801, EC 2.7.8.5). Catalysed by CDP-diacylglycerol---glycerol-3-phosphate 3-phosphatidyltransferase: pgsA (SMIR_08655).
- CDP-diacylglycerol + Phosphatidylglycerol => Cardiolipin. Phosphatidylglycerol + CDP-diacylglycerol <=> Cardiolipin + CMP (R02030, EC 2.7.8.41). Catalysed by cardiolipin synthase (CMP-forming): SMIR_33105.

The pathway described above: Glycerophospholipid metabolism - Streptomyces mirabilis
KEGG pathway smib00564
Class: Metabolism > Lipid metabolism

[Modules complete in this genome]
- Phosphatidylcholine (PC) biosynthesis, PE => PC (M00091)
- Phosphatidylethanolamine (PE) biosynthesis, PA => PS => PE (M00093)
